A KEGG organism pathway
Organism: Methylobacterium organophilum (Prokaryotes > Bacteria > Alphaproteobacteria > Methylobacterium)
Projected from a reference pathway through KEGG orthologs, so not all of it need apply to this organism.

## Reactions
* di-trans,poly-cis-Undecaprenyl diphosphate => di-trans,poly-cis-Undecaprenyl phosphate. di-trans,poly-cis-Undecaprenyl diphosphate + H2O <=> di-trans,poly-cis-Undecaprenyl phosphate + Orthophosphate (R05627, EC 3.6.1.27). Catalysed by undecaprenyl-diphosphatase: MMB17_23670.
* N-Acetyl-alpha-D-glucosaminyl-diphospho-ditrans,octacis-undecaprenol + UDP-N-acetyl-D-mannosamine => N-Acetyl-beta-D-mannosaminyl-(1->4)-N-acetyl-alpha-D-glucosaminyl-diphospho-ditrans,octacis-undecaprenol. UDP-N-acetyl-D-mannosamine + N-Acetyl-alpha-D-glucosaminyl-diphospho-ditrans,octacis-undecaprenol <=> N-Acetyl-beta-D-mannosaminyl-(1->4)-N-acetyl-alpha-D-glucosaminyl-diphospho-ditrans,octacis-undecaprenol + UDP (R06129, EC 2.4.1.187). Catalysed by N-acetylglucosaminyldiphosphoundecaprenol N-acetyl-beta-D-mannosaminyltransferase: MMB17_04580, MMB17_10160.

This pathway is Teichoic acid biosynthesis - Methylobacterium organophilum.
KEGG pathway mog00552
Class: Metabolism > Glycan biosynthesis and metabolism
